Two-component system - Streptantibioticus cattleyicolor NRRL 8057 = DSM 46488
KEGG pathway sct02020
Organism: Streptantibioticus cattleyicolor NRRL 8057 = DSM 46488 (Prokaryotes > Bacteria > Actinomycetota > Streptantibioticus)
The steps and any description are KEGG's general ones. This genome's genes are matched to them by orthology.
Class: Environmental Information Processing > Signal transduction

Two-component signal transduction systems enable bacteria to sense, respond, and adapt to changes in their environment or in their intracellular state. Each two-component system consists of a sensor protein-histidine kinase (HK) and a response regulator (RR). In the prototypical two-component pathway, the sensor HK phosphorylates its own conserved His residue in response to a signal(s) in the environment. Subsequently, the phosphoryl group of HK is transferred onto a specific Asp residue on the RR. The activated RR can then effect changes in cellular physiology, often by regulating gene expression. Two-component pathways thus often enable cells to sense and respond to stimuli by inducing changes in transcription.

## Interactions and regulation (reference wiring, genes placed by orthology)
  Orthophosphate is linked to senX (relation type not given).
  senX activates walR by phosphorylation.
  walR induces expression of pstS and senX.
  Potassium cation activates kdpD.
  kdpD activates kdpE by phosphorylation.
  kdpE induces expression of kdpA, kdpB and kdpC.
  SCAT_1394 [desK]/SCAT_3345 [desK]/SCAT_3987 [desK] activates desR/SCAT_3344 [desR] by phosphorylation.
  mprB/SCAT_5023 [mprB] activates mprA/ykoG by phosphorylation.
  mprA/ykoG induces expression of sprI/SCAT_2556 [pepD]/SCAT_4006 [pepD].
  CO is linked to SCAT_0201 [devS] (relation type not given).
  SCAT_0201 [devS] activates SCAT_0200 [devR] by phosphorylation.
  Nitric oxide is linked to SCAT_0201 [devS] (relation type not given).
  afsQ/SCAT_2016 [mtrB]/SCAT_4748 [mtrB] activates mtrA by phosphorylation.
  mtrA induces expression of dnaA.
  glnD activates glnB.

## Genes
  senX (SCAT_2491): Signal-transduction histidine kinase senX3 [K07768; EC 2.7.13.3]
  walR (SCAT_2490): two-component response regulator [YycG] [K07776]
  pstS (SCAT_2572): Phosphate-binding protein pstS 3 [K02040]
  sigD (SCAT_4447): RNA polymerase sigma-28 factor (sigma-D) [K02405]
  kdpD (SCAT_4646): Sensor protein kdpD [K07646; EC 2.7.13.3]
  kdpE (SCAT_4647): KDP operon transcriptional regulatory protein kdpE [K07667]
  kdpA (SCAT_4641): Potassium-transporting ATPase A chain [K01546]
  kdpB (SCAT_4642): Potassium-transporting ATPase B chain [K01547; EC 7.2.2.6]
  kdpC (SCAT_4643): Potassium-transporting ATPase C chain [K01548]
  ctaA (SCAT_1091): putative cytochrome c oxidase subunit XV assembly protein (Complex IV) [K02259; EC 1.17.99.9]
  mprB (SCAT_2558): Signal transduction histidine-protein kinase/phosphatase mprB [K07653; EC 2.7.13.3]
  SCAT_5023: Sensor protein [K07653; EC 2.7.13.3]
  mprA (SCAT_0317): Response regulator mprA [K07669]
  ykoG (SCAT_2557): two-component response regulator [YkoH] [K07669]
  SCAT_2556: putative serine protease [K08372; EC 3.4.21.-]
  sprI (SCAT_3003): putative serine protease [K08372; EC 3.4.21.-]
  SCAT_4006: putative protease [K08372; EC 3.4.21.-]
  SCAT_2016: Sensor protein [K07654; EC 2.7.13.3]
  afsQ (SCAT_3798): Signal transduction histidine-protein kinase afsQ2 [K07654; EC 2.7.13.3]
  SCAT_4748: Sensor protein [K07654; EC 2.7.13.3]
  mtrA (SCAT_2017): DNA-binding response regulator mtrA [K07670]
  dnaA (SCAT_3117): Chromosomal replication initiator protein dnaA [K02313]
  SCAT_0154: putative dipeptidase [K08641; EC 3.4.13.22]
  SCAT_1346: conserved membrane protein of unknown function [K18353]
  SCAT_0532: Lantibiotic dehydratase-like [K20483; EC 3.13.2.4]
  SCAT_2821: conserved exported protein of unknown function [K20483; EC 3.13.2.4]
  SCAT_0533: conserved protein of unknown function [K20484; EC 3.13.2.4]
  SCAT_2820: conserved protein of unknown function [K20484; EC 3.13.2.4]
  SCAT_4365: Citrate lyase beta subunit [K01644; EC 4.1.3.34]
  ttmO (SCAT_5749): putative citrate lyase beta subunit [K01644; EC 4.1.3.34]
  citE (SCAT_p0104): Citrate lyase beta chain [K01644; EC 4.1.3.34]
  SCAT_p0107: Citrate lyase [K01644; EC 4.1.3.34]
  SCAT_p1336: putative citrate lyase [K01644; EC 4.1.3.34]
  SCAT_1976: NAD-dependent malic enzyme [K00027; EC 1.1.1.38]
  ytsJ (SCAT_4111): NADP-dependent malic enzyme (conversion of malate into pyruvate) [K00027; EC 1.1.1.38]
  narG (SCAT_p1428): nitrate reductase (alpha subunit) [K00370; EC 1.7.5.1, 1.7.99.-]
  narH (SCAT_p1429): nitrate reductase (beta subunit) [K00371; EC 1.7.5.1, 1.7.99.-]
  narI (SCAT_p1431): nitrate reductase (gamma subunit) [K00374; EC 1.7.5.1, 1.7.99.-]
  SCAT_p1430: Nitrate reductase delta chain NarJ3 [K00373]
  SCAT_1394: putative two-component sensor kinase [K07778; EC 2.7.13.3]
  SCAT_3345: putative sensor kinase [K07778; EC 2.7.13.3]
  SCAT_3987: Two-component system sensor kinase [K07778; EC 2.7.13.3]
  desR (SCAT_1400): Transcriptional regulatory protein desR [K07693]
  SCAT_3344: Two-component system response regulator [K07693]
  desR (SCAT_3988): Transcriptional regulatory protein desR [K07693]
  SCAT_0201: Two-component sensor [K07682; EC 2.7.13.3]
  SCAT_0200: LuxR family two-component response regulator [K07695]
  SCAT_3885: protein of unknown function [K02651]
  SCAT_3876: conserved exported protein of unknown function [K02279]
  SCAT_3877: putative septum site-determining protein [K02282]
  SCAT_2868: Putative secretory protein (fragment) [K02283; EC 7.4.2.8]
  SCAT_3880: putative secretory protein [K02283; EC 7.4.2.8]
  SCAT_2867: Integral membrane protein [K12510]
  SCAT_3881: Integral membrane protein [K12510]
  SCAT_2866: Integral membrane protein [K12511]
  SCAT_3882: putative integral membrane protein [K12511]
  glnD (SCAT_4422): [Protein-PII] uridylyltransferase [K00990; EC 2.7.7.59]
  glnB (SCAT_4421): Nitrogen regulatory protein P-II [K04751]
  SCAT_1093: Glutamine synthetase catalytic region [K01915; EC 6.3.1.2]
  glnA (SCAT_1319): Glutamine synthetase 1 [K01915; EC 6.3.1.2]
  glnA (SCAT_1343): putative glutamine synthetase 2 [K01915; EC 6.3.1.2]
  SCAT_5195: putative glutamine synthetase [K01915; EC 6.3.1.2]
  SCAT_0751: Acetyl-CoA acetyltransferase [K00626; EC 2.3.1.9]
  thlA (SCAT_2098): Acetyl-CoA acetyltransferase [K00626; EC 2.3.1.9]
  fadI (SCAT_3467): 3-ketoacyl-CoA thiolase [K00626; EC 2.3.1.9]
  mmgA (SCAT_4217): degradative acetoacetyl-CoA thiolase [K00626; EC 2.3.1.9]
  SCAT_5102: putative acyl-CoA thiolase [K00626; EC 2.3.1.9]
  yhfS (SCAT_p1291): putative acetyl-CoA C-acetyltransferase [K00626; EC 2.3.1.9]
  SCAT_p0499: Ni,Fe-hydrogenase I small subunit [K06282; EC 1.12.99.6]
  SCAT_p0498: Ni,Fe-hydrogenase I large subunit [K06281; EC 1.12.99.6]
  SCAT_2881: Cyclic nucleotide-binding domain-containing protein [K10914]
  SCAT_2956: Transcriptional regulator [K10914]
  glsA (SCAT_p0656): Glutaminase [K01425; EC 3.5.1.2]
  cydA (SCAT_3189): cytochrome bd ubiquinol oxidase (subunit I) [K00425; EC 7.1.1.7]
  cydB (SCAT_3190): cytochrome bd ubiquinol oxidase (subunit II) [K00426; EC 7.1.1.7]
  ptpA (SCAT_0023): putative low molecular weight protein-tyrosine-phosphatase [K25307; EC 3.1.3.48]
  SCAT_4185: Tyrosine phosphatase [K25307; EC 3.1.3.48]
  epsC (SCAT_5803): putative UDP-N-acetylglucosamine 2-epimerase [K01791; EC 5.1.3.14]
  nanG (SCAT_0255): NanG8 [K01179; EC 3.2.1.4]
  SCAT_1903: Secreted endoglucanase [K01179; EC 3.2.1.4]
  SCAT_p0083: Cellulase (Glycosyl hydrolase family 5) with CBM domain [K01179; EC 3.2.1.4]
  SCAT_0072: Cellobiohydrolase A (1,4-beta-cellobiosidase A) [K19668; EC 3.2.1.91]
